Organism: Eragrostis curvula
Source: MapMan bin assignment (PLAZA 5.0)

Genes assigned to this bin (4):
EJB05_16184, EJB05_16193, EJB05_17178, EJB05_36676

MapMan bin: Protein biosynthesis > mRNA quality control > Exon Junction complex (EJC) > core components > component CASC3
Identifier: 17.3.1.1.4
Parent bin: Protein biosynthesis > mRNA quality control > Exon Junction complex (EJC) > core components
